Phospholipid metabolism in Chitinivibrio alkaliphilus ACht1

Class: Lipid metabolism. Proteins placed by automatic annotation (unreviewed entries).

Member: phosphate acyltransferase (EC 2.3.1.274). Genes: plsX (CALK_0721, U7D8I0)
  a fatty acyl-[ACP] + phosphate = an acyl phosphate + holo-[ACP] [RHEA:42292]
